CTP biosynthesis via salvage pathway in Halopelagius longus

Class: Pyrimidine metabolism. Proteins placed by automatic annotation (unreviewed entries).

Sub-pathway: CTP from cytidine
Step 1 of 3: uridine/cytidine kinase (EC 2.7.1.48). Genes: udk (DWB78_14635, A0A1H0Z6U2)
  cytidine + ATP = CMP + ADP + H(+) [RHEA:24674]
  uridine + ATP = UMP + ADP + H(+) [RHEA:16825]
